Enzyme: Ppp3ca
Organism: Mus musculus (translated from human by orthology)
Modification: phosphorylation
Protein name: Protein phosphatase 3 catalytic subunit alpha

Substrates and sites (the sources may list a subunit or partner of the modifying enzyme):
1. Bad: Ser112 [SIGNOR; PMID 10195903]; Ser136 [SIGNOR; PMID 10195903]
2. Dnm1l: Ser643 [SIGNOR; PMID 18838687]
3. Dnm2: Ser764 [SIGNOR; PMID 20496096]
4. Flna: Ser2152 [KEA, SIGNOR; PMID 15024089, 16442073]
5. Map3k5: Ser973 [KEA; PMID 10411906]
6. Nfatc2: Ser170 [SIGNOR; PMID 11030334]; Ser173 [SIGNOR; PMID 11030334]; Ser174 [SIGNOR; PMID 11030334]; Ser176 [SIGNOR; PMID 11030334]; Ser177 [SIGNOR; PMID 11030334]; Ser182 [SIGNOR; PMID 11030334]; Ser215 [SIGNOR; PMID 11030334]; Ser219 [SIGNOR; PMID 11030334]; Ser223 [SIGNOR; PMID 11030334]; Ser270 [SIGNOR; PMID 11030334]; Ser274 [SIGNOR; PMID 11030334]; Ser276 [SIGNOR; PMID 11030334]; Ser282 [SIGNOR; PMID 11030334]; Ser328 [SIGNOR; PMID 11030334]
7. Ppp1r1a: Ser67 [SIGNOR; PMID 11278334]